A KEGG organism pathway
Organism: Branchiostoma floridae (Florida lancelet) (Eukaryotes > Animals > other Chordates > Cephalochordates)
Derived from the reference map by orthology, which does not show that the pathway is active here.

Reaction sequence 1:
1. Palmitoyl-CoA => 3-Dehydrosphinganine. Palmitoyl-CoA + L-Serine <=> 3-Dehydrosphinganine + CoA + CO2 (R01281, EC 2.3.1.50). Catalysed by serine palmitoyltransferase: 118407737, 118417793, 118429450, 118422213, 118431321.
2. 3-Dehydrosphinganine => Sphinganine. Sphinganine + NADP+ <=> 3-Dehydrosphinganine + NADPH + H+ (R02978, EC 1.1.1.102). Catalysed by 3-dehydrosphinganine reductase: 118418111.
3. Sphinganine => Dihydroceramide. Acyl-CoA + Sphinganine <=> CoA + Dihydroceramide (R06517, EC 2.3.1.291, 2.3.1.299). Catalysed by sphingoid base N-stearoyltransferase: 118411284; sphingoid base N-palmitoyltransferase: 118424561.
4. Dihydroceramide => N-Acylsphingosine. Dihydroceramide + 2 Ferrocytochrome b5 + Oxygen + 2 H+ <=> N-Acylsphingosine + 2 Ferricytochrome b5 + 2 H2O (R06519, EC 1.14.19.17). Catalysed by sphingolipid 4-desaturase/C4-monooxygenase: 118407735, 118408386, 118427793, 118427795.
5. N-Acylsphingosine => Sphingosine. N-Acylsphingosine + H2O <=> Fatty acid + Sphingosine (R01494, EC 3.5.1.23). Catalysed by alkaline ceramidase: 118409949; acid ceramidase: 118420272; neutral ceramidase: 118412025.

Reaction sequence 2:
1. N-Acylsphingosine => Glucosylceramide. UDP-glucose + N-Acylsphingosine <=> UDP + Glucosylceramide (R01497, EC 2.4.1.80). Catalysed by ceramide glucosyltransferase: 118432531.
2. Glucosylceramide => Lactosylceramide. Glucosylceramide + UDP-alpha-D-galactose <=> Lactosylceramide + UDP (R03354, EC 2.4.1.274). Catalysed by beta-1,4-galactosyltransferase 5: 118417744.

Reaction sequence 3:
1. Sphingosine => Sphingosine 1-phosphate. Sphingosine + ATP <=> Sphingosine 1-phosphate + ADP (R01926, EC 2.7.1.91). Catalysed by sphingosine kinase: 118418464, 118429533.
2. Sphingosine 1-phosphate => Ethanolamine phosphate. Sphingosine 1-phosphate <=> Ethanolamine phosphate + Hexadecenal (R06516, EC 4.1.2.27). Catalysed by sphinganine-1-phosphate aldolase: 118405670, 118411399.

Reaction sequence 4:
1. N-Acylsphingosine => Galactosylceramide. UDP-alpha-D-galactose + N-Acylsphingosine <=> UDP + Galactosylceramide (R01500, EC 2.4.1.47). Catalysed by ceramide galactosyltransferase: 118417462.
2. Galactosylceramide => Sulfatide. 3'-Phosphoadenylyl sulfate + Galactosylceramide <=> Adenosine 3',5'-bisphosphate + Sulfatide (R04017, EC 2.8.2.11). Catalysed by galactosylceramide sulfotransferase: 118413787, 118414785, 118414927, 118414952, 118412219, 118403248, 118403327, 118404289, 118404290, 118404569, 118405304, 118405780, 118405834, 118405925, 118406229, 118406230, 118406234, 118406884, 118407418, 118408363, 118408371, 118409966, 118410147, 118410254, 118410275, 118410314, 118410584, 118410635, 118410808, 118410842, 118423993, 118424488, 118424597, 118424696, 118425358, 118416798, 118426494, 118418865, 118419136, 118427873, 118419523, 118428230, 118420462, 118420463, 118420471, 118420479, 118420499, 118420881, 118429375, 118421470, 118421568, 118421750, 118430684, 118430733, 118430928, 118421999, 118422557, 118423622, 118423670.
3. New starting compound: 1-Alkyl-2-acylglycerol => Galactosyl-1-alkyl-2-acylglycerol. 1-Alkyl-2-acylglycerol + UDP-alpha-D-galactose <=> Galactosyl-1-alkyl-2-acylglycerol + UDP (R10804, EC 2.4.1.47). Catalysed by ceramide galactosyltransferase: 118417462.
4. Galactosyl-1-alkyl-2-acylglycerol => Seminolipid. 3'-Phosphoadenylyl sulfate + Galactosyl-1-alkyl-2-acylglycerol <=> Adenosine 3',5'-bisphosphate + Seminolipid (R10805, EC 2.8.2.11). Catalysed by galactosylceramide sulfotransferase: 118413787, 118414785, 118414927, 118414952, 118412219, 118403248, 118403327, 118404289, 118404290, 118404569, 118405304, 118405780, 118405834, 118405925, 118406229, 118406230, 118406234, 118406884, 118407418, 118408363, 118408371, 118409966, 118410147, 118410254, 118410275, 118410314, 118410584, 118410635, 118410808, 118410842, 118423993, 118424488, 118424597, 118424696, 118425358, 118416798, 118426494, 118418865, 118419136, 118427873, 118419523, 118428230, 118420462, 118420463, 118420471, 118420479, 118420499, 118420881, 118429375, 118421470, 118421568, 118421750, 118430684, 118430733, 118430928, 118421999, 118422557, 118423622, 118423670.

Further reactions:
- Dihydroceramide => Sphinganine. Dihydroceramide + H2O <=> Fatty acid + Sphinganine (R06518, EC 3.5.1.23). Catalysed by dihydroceramidase: 118427469, 118427470, 118427471; acid ceramidase: 118420272; neutral ceramidase: 118412025.
- Sphinganine => Sphinganine 1-phosphate. ATP + Sphinganine <=> ADP + Sphinganine 1-phosphate (R02976, EC 2.7.1.91). Catalysed by sphingosine kinase: 118418464, 118429533.
- Sphinganine 1-phosphate => Ethanolamine phosphate. Sphinganine 1-phosphate <=> Ethanolamine phosphate + Hexadecanal (R02464, EC 4.1.2.27). Catalysed by sphinganine-1-phosphate aldolase: 118405670, 118411399.
- Sphinganine 1-phosphate => Sphinganine. Sphinganine 1-phosphate + H2O <=> Sphinganine + Orthophosphate (R06520, EC 3.1.3.4). Catalysed by phospholipid phosphatase: 118403950, 118405751, 118424673, 118424680; sphingosine-1-phosphate phosphatase 1: 118410290; dihydrosphingosine 1-phosphate phosphatase: 118419957.
- Phytoceramide => Phytosphingosine. Phytoceramide + H2O <=> Fatty acid + Phytosphingosine (R06528, EC 3.5.1.23). Catalysed by acid ceramidase: 118420272; neutral ceramidase: 118412025.
- N-Acylsphingosine => Ceramide 1-phosphate. ATP + N-Acylsphingosine <=> ADP + Ceramide 1-phosphate (R01495, EC 2.7.1.138). Catalysed by ceramide kinase: 118415986.
- Ceramide 1-phosphate => N-Acylsphingosine. Ceramide 1-phosphate + H2O <=> N-Acylsphingosine + Orthophosphate (R06522, EC 3.1.3.4). Catalysed by phospholipid phosphatase: 118403950, 118405751, 118424673, 118424680; sphingosine-1-phosphate phosphatase 1: 118410290.
- Galactosylceramide => N-Acylsphingosine. Galactosylceramide + H2O <=> D-Galactose + N-Acylsphingosine (R03617, EC 3.2.1.46). Catalysed by galactosylceramidase: 118425041, 118425146.
- Sphingomyelin => N-Acylsphingosine. Sphingomyelin + H2O <=> N-Acylsphingosine + Choline phosphate (R02541, EC 3.1.4.12). Catalysed by sphingomyelin phosphodiesterase: 118424166, 118424167; sphingomyelin phosphodiesterase 2: 118408353, 118408569, 118425481; sphingomyelin phosphodiesterase 3: 118417312, 118417396, 118421307; sphingomyelin phosphodiesterase 4: 118404981; ectonucleotide pyrophosphatase/phosphodiesterase family member 7: 118406332, 118427877, 118419256, 118420365, 118423736.
- N-Acylsphingosine <=> Sphingomyelin. N-Acylsphingosine + Phosphatidylcholine <=> Sphingomyelin + 1,2-Diacyl-sn-glycerol (R08969, EC 2.7.8.27). Catalysed by sphingomyelin synthase / ceramide phosphoethanolamine synthase / phosphatidylethanolamine phospholipase C: 118410911.
- N-Acylsphingosine => Ceramide phosphoethanolamine. Phosphatidylethanolamine + N-Acylsphingosine <=> Ceramide phosphoethanolamine + 1,2-Diacyl-sn-glycerol (R13541, EC 2.7.8.48). Catalysed by sphingomyelin synthase / ceramide phosphoethanolamine synthase / phosphatidylethanolamine phospholipase C: 118410911.
- Sulfatide => Galactosylceramide. Sulfatide + H2O <=> Galactosylceramide + Sulfate (R04856, EC 3.1.6.8). Catalysed by arylsulfatase A: 118421552.
- Digalactosylceramide => Digalactosylceramide sulfate. 3'-Phosphoadenylyl sulfate + Digalactosylceramide <=> Adenosine 3',5'-bisphosphate + Digalactosylceramide sulfate (R05105, EC 2.8.2.11). Catalysed by galactosylceramide sulfotransferase: 118413787, 118414785, 118414927, 118414952, 118412219, 118403248, 118403327, 118404289, 118404290, 118404569, 118405304, 118405780, 118405834, 118405925, 118406229, 118406230, 118406234, 118406884, 118407418, 118408363, 118408371, 118409966, 118410147, 118410254, 118410275, 118410314, 118410584, 118410635, 118410808, 118410842, 118423993, 118424488, 118424597, 118424696, 118425358, 118416798, 118426494, 118418865, 118419136, 118427873, 118419523, 118428230, 118420462, 118420463, 118420471, 118420479, 118420499, 118420881, 118429375, 118421470, 118421568, 118421750, 118430684, 118430733, 118430928, 118421999, 118422557, 118423622, 118423670.
- Sphingosine => N-Acylsphingosine. Acyl-CoA + Sphingosine <=> CoA + N-Acylsphingosine (R01496, EC 2.3.1.291, 2.3.1.299). Catalysed by sphingoid base N-stearoyltransferase: 118411284; sphingoid base N-palmitoyltransferase: 118424561.
- Sphingosine => Psychosine. UDP-alpha-D-galactose + Sphingosine <=> UDP + Psychosine (R01928, EC 2.4.1.47). Catalysed by ceramide galactosyltransferase: 118417462.
- Psychosine => Sphingosine. Psychosine + H2O <=> D-Galactose + Sphingosine (R13179, EC 3.2.1.46). Catalysed by galactosylceramidase: 118425041, 118425146.
- Glucosylceramide => N-Acylsphingosine. Glucosylceramide + H2O <=> D-Glucose + N-Acylsphingosine (R01498, EC 3.2.1.45). Catalysed by glucosylceramidase: 118409516, 118409517; non-lysosomal glucosylceramidase: 118409815.
- Lactosylceramide => Glucosylceramide. Lactosylceramide + H2O <=> Glucosylceramide + D-Galactose (R03355, EC 3.2.1.23). Catalysed by beta-galactosidase: 118423853.
- Lactosylceramide => Lactosylceramide sulfate. 3'-Phosphoadenylyl sulfate + Lactosylceramide <=> Adenosine 3',5'-bisphosphate + Lactosylceramide sulfate (R12960, EC 2.8.2.11). Catalysed by galactosylceramide sulfotransferase: 118413787, 118414785, 118414927, 118414952, 118412219, 118403248, 118403327, 118404289, 118404290, 118404569, 118405304, 118405780, 118405834, 118405925, 118406229, 118406230, 118406234, 118406884, 118407418, 118408363, 118408371, 118409966, 118410147, 118410254, 118410275, 118410314, 118410584, 118410635, 118410808, 118410842, 118423993, 118424488, 118424597, 118424696, 118425358, 118416798, 118426494, 118418865, 118419136, 118427873, 118419523, 118428230, 118420462, 118420463, 118420471, 118420479, 118420499, 118420881, 118429375, 118421470, 118421568, 118421750, 118430684, 118430733, 118430928, 118421999, 118422557, 118423622, 118423670.
- Lactosylceramide sulfate => Lactosylceramide. Lactosylceramide sulfate + H2O <=> Lactosylceramide + Sulfate (R12961, EC 3.1.6.8). Catalysed by arylsulfatase A: 118421552.
- Lactosylceramide sulfate => Gangliotriaosylceramide-II3 sulfate. UDP-N-acetyl-D-galactosamine + Lactosylceramide sulfate <=> UDP + Gangliotriaosylceramide-II3 sulfate (R12962, EC 2.4.1.92). Catalysed by (N-Acetylneuraminyl)-galactosylglucosylceramide N-acetylgalactosaminyltransferase: 118416384, 118413880, 118413881, 118403673, 118404274, 118413253, 118409104, 118410769, 118424548, 118427545, 118420990, 118429972, 118431016, 118431239, 118423730.
- Gangliotriaosylceramide-II3 sulfate => Lactosylceramide sulfate. Gangliotriaosylceramide-II3 sulfate + H2O <=> Lactosylceramide sulfate + N-Acetyl-D-galactosamine (R12963, EC 3.2.1.52). Catalysed by hexosaminidase: 118408625, 118408702, 118408704, 118408705, 118409321, 118409832, 118418120, 118420721.
- Sphingosine 1-phosphate => Sphingosine. Sphingosine 1-phosphate + H2O <=> Sphingosine + Orthophosphate (R06521, EC 3.1.3.4). Catalysed by phospholipid phosphatase: 118403950, 118405751, 118424673, 118424680; sphingosine-1-phosphate phosphatase 1: 118410290.
- GM4 => Galactosylceramide. Galactosylceramide + N-Acetylneuraminate <=> GM4 + H2O (R04018, EC 3.2.1.18). Catalysed by sialidase-1: 118419529, 118421310, 118421322, 118421323, 118421326, 118421327, 118421329, 118421330, 118421333, 118421335, 118421336, 118421338, 118421341, 118421700, 118421704, 118421792; sialidase-2/3/4: 118406890.
- Globoside => alpha-D-Galactosyl-(1->4)-beta-D-galactosyl-(1->4)-beta-D-glucosyl-(1<->1)-ceramide. alpha-D-Galactosyl-(1->4)-beta-D-galactosyl-(1->4)-beta-D-glucosyl-(1<->1)-ceramide + N-Acetyl-D-galactosamine <=> Globoside + H2O (R04184, EC 3.2.1.52). Catalysed by hexosaminidase: 118408625, 118408702, 118408704, 118408705, 118409321, 118409832, 118418120, 118420721.
- D-Galactosyl-N-acetyl-D-galactosaminyl-(N-acetylneuraminyl)-D-galactosyl-D-glucosylceramide => N-Acetyl-D-galactosaminyl-(N-acetylneuraminyl)-D-galactosyl-D-glucosylceramide. D-Galactosyl-N-acetyl-D-galactosaminyl-(N-acetylneuraminyl)-D-galactosyl-D-glucosylceramide + H2O <=> N-Acetyl-D-galactosaminyl-(N-acetylneuraminyl)-D-galactosyl-D-glucosylceramide + D-Galactose (R04633, EC 3.2.1.23). Catalysed by beta-galactosidase: 118423853.
- N-Acetyl-D-galactosaminyl-(N-acetylneuraminyl)-D-galactosyl-D-glucosylceramide => GM3. N-Acetyl-D-galactosaminyl-(N-acetylneuraminyl)-D-galactosyl-D-glucosylceramide + H2O <=> GM3 + N-Acetyl-D-galactosamine (R04586, EC 3.2.1.52). Catalysed by hexosaminidase: 118408625, 118408702, 118408704, 118408705, 118409321, 118409832, 118418120, 118420721.
- GM3 => Lactosylceramide. Lactosylceramide + N-Acetylneuraminate <=> GM3 + H2O (R03491, EC 3.2.1.18). Catalysed by sialidase-1: 118419529, 118421310, 118421322, 118421323, 118421326, 118421327, 118421329, 118421330, 118421333, 118421335, 118421336, 118421338, 118421341, 118421700, 118421704, 118421792; sialidase-2/3/4: 118406890.
- GA1 => GA2. GA1 + H2O <=> GA2 + D-Galactose (R05112, EC 3.2.1.23). Catalysed by beta-galactosidase: 118423853.
- GA2 => Lactosylceramide. GA2 + H2O <=> Lactosylceramide + N-Acetyl-D-galactosamine (R03492, EC 3.2.1.52). Catalysed by hexosaminidase: 118408625, 118408702, 118408704, 118408705, 118409321, 118409832, 118418120, 118420721.
- D-Glucosylsphingosine => Sphingosine. D-Glucosylsphingosine + H2O <=> D-Glucose + Sphingosine (R13178, EC 3.2.1.45). Catalysed by glucosylceramidase: 118409516, 118409517; non-lysosomal glucosylceramidase: 118409815.

Other genes on the map:
- 118415794: ganglioside GM2 activator-like [K12383]
- 118416093: ganglioside GM2 activator-like [K12383]
- 118406911: uncharacterized protein LOC118406911 [K12383]
- 118406935: uncharacterized protein LOC118406935 [K12383]
- 118422061: ganglioside GM2 activator-like [K12383]
- 118406914: uncharacterized protein LOC118406914 [K12383]
- 118410951: prosaposin-like isoform X1 [K12382]

This pathway is Sphingolipid metabolism - Branchiostoma floridae (Florida lancelet).
KEGG pathway bfo00600
Class: Metabolism > Lipid metabolism

Modules complete in this genome:
- Lactosylceramide biosynthesis (M00066)
- Sphingosine biosynthesis (M00099)
- Sphingosine degradation (M00100)
- Sulfoglycolipids biosynthesis, ceramide/1-alkyl-2-acylglycerol => sulfatide/seminolipid (M00067)
- Ceramide biosynthesis (M00094)
